# Caprolactam degradation - Nocardioides euryhalodurans
KEGG pathway noy00930
Organism: Nocardioides euryhalodurans (Prokaryotes > Bacteria > Actinomycetota > Nocardioides)
Derived from the reference map by orthology, which does not show that the pathway is active here.
Class: Metabolism > Xenobiotics biodegradation and metabolism

Reactions
* 5-Carboxy-2-pentenoyl-CoA => (3S)-3-Hydroxyadipyl-CoA. 5-Carboxy-2-pentenoyl-CoA + H2O <=> (3S)-3-Hydroxyadipyl-CoA (R06942, EC 4.2.1.17). Catalysed by enoyl-CoA hydratase: EXE57_04865, EXE57_06075; 3-hydroxyacyl-CoA dehydrogenase / enoyl-CoA hydratase / 3-hydroxybutyryl-CoA epimerase: EXE57_12725.
* (3S)-3-Hydroxyadipyl-CoA => 3-Oxoadipyl-CoA. (3S)-3-Hydroxyadipyl-CoA + NAD+ <=> 3-Oxoadipyl-CoA + NADH + H+ (R06941, EC 1.1.1.35). Catalysed by 3-hydroxyacyl-CoA dehydrogenase / enoyl-CoA hydratase / 3-hydroxybutyryl-CoA epimerase: EXE57_12725.
* Cyclohexane => Cyclohexanol. Cyclohexane + Oxygen + NADH + H+ <=> Cyclohexanol + NAD+ + H2O (R06945, EC 1.14.15.3). Catalysed by alkane 1-monooxygenase: EXE57_11480.
